Mevalonate pathway

Organism: Cyanidioschyzon merolae
Source: Plant Reactome R-CME-1119615; GO: isoprenoid biosynthetic process (GO:0008299)

Inferred computationally, by protein orthology, from the curated rice pathway; names of forms and residue numbers follow that pathway's proteins.

Part of: Secondary metabolism

Steps, following the curated links (steps without a link are placed after those that make their inputs):

1. Acetyl-CoA C-acetyltransferase
Reaction: 2 Ac-CoA → ACA-CoA + CoA-SH
Location: cytosol
Catalysed by: CYME_CME087C, acetyl-CoA C-acetyltransferase activity (EC 2.3.1.9)
Where:
  Ac-CoA = acetyl-CoA(4-)
  ACA-CoA = acetoacetyl-CoA(4-)
  CoA-SH = coenzyme A(4-)
Followed by: step 2

2. Hydroxymethylglutaryl-CoA synthase
Reaction: ACA-CoA + Ac-CoA + H2O → bHMG-CoA + CoA-SH
Location: cytosol
Catalysed by: CYME_CMM189C, hydroxymethylglutaryl-CoA synthase activity (EC 2.3.3.10)
Where:
  bHMG-CoA = (3S)-3-hydroxy-3-methylglutaryl-CoA(5-)

3. isopentenyl-diphosphate delta-isomerase
Reaction: IPPP → DMAPP
Location: plastid stroma
Catalysed by: CYME_CMB062C, isopentenyl-diphosphate delta-isomerase activity (EC 5.3.3.2)
Where:
  IPPP = isopentenyl diphosphate(3-)
  DMAPP = prenyl diphosphate
Follows, from another pathway: 1-hydroxy-2-methyl-2-(E)-butenyl 4-diphosphate+NAD(P)H+H+->delta3-isopentenyl-PP+NAD(P)++H2O (in Methylerythritol phosphate pathway)

Genes (3): CYME_CMB062C, CYME_CME087C, CYME_CMM189C